Clusters of the STRING functional association network
Organism: Equus caballus
Each line gives the genes, then the name.

SNTG1, ADAMTS17, GDF10, OSTN, MTMR10, FREM3, MYOF, FER1L5, VWA8, NEK10 -> Mixed, incl. Ferlin A-domain, and Bone morphogenetic protein 3/3B
GDF10, MYOF, FER1L5, VWA8, NEK10 -> Ferlin A-domain, and Bone morphogenetic protein 3/3B
SNTG1, ADAMTS17, OSTN, MTMR10, FREM3 -> Mixed, incl. Metallo-peptidase family M12B Reprolysin-like, and Myotubularin-associated protein
DCAF16, FAM184B, LCORL, ZFAT, LASP1 -> Mixed, incl. Protein FAM184A/B, N-terminal, and Protein of unknown function DUF4553
LOC100066690, GPR151, TMEM81, TMPRSS11A, PRDM10, ANO4, NETO1, ARL15, OSBP2, ZFP69, ZFP69B, PRDM11, PLAC8L1, GXYLT2, PDZRN3, RIPK4, SNRK, SORCS1, MCTP2, LOC100056355, DOK6, FAM172A, TMEM213 -> Mostly uncharacterized, incl. Phosphoribosyltransferase C-terminal, and DOK4/5/6, PH domain
LOC100066690, GPR151, TMPRSS11A, PRDM10, ANO4, NETO1, ARL15, OSBP2, PRDM11, PLAC8L1, GXYLT2, PDZRN3, RIPK4, SNRK, MCTP2, LOC100056355, DOK6, FAM172A -> Mostly uncharacterized, incl. Phosphoribosyltransferase C-terminal, and DOK4/5/6, PH domain
LOC100066690, TMPRSS11A, ANO4, PRDM11, SNRK, MCTP2, LOC100056355, DOK6 -> Mixed, incl. Phosphoribosyltransferase C-terminal, and DOK4/5/6, PH domain
GPR151, PRDM10, NETO1, PLAC8L1, RIPK4, FAM172A -> Mixed, incl. Heterochromatin assembly by small RNA, and PLAC8 family
TMEM81, ZFP69, ZFP69B, SORCS1, TMEM213 -> Mixed, incl. SCAN domain, and Sortilin, N-terminal
IQCK, TMEM200A, ZNF646, CHN1, GABRE, CCDC150, HSD17B13, CHN2, ADAMTS14, MBOAT7, KRT71, USP43, ARAP2, PCIF1, SLC49A4, TNS1, CAMSAP2, AKNA, HEATR5A, PALD1, DCDC2C, MARVELD1, IQCJ, PDZD4, CEP68, MEMO1, SPINK8 -> Mostly uncharacterized, incl. Chimaerin, and AKNA domain
CHN1, CHN2, KRT71, USP43, ARAP2, CAMSAP2, AKNA, CEP68, MEMO1, SPINK8 -> Mixed, incl. Chimaerin, and AKNA domain
CHN1, KRT71, USP43, ARAP2, SPINK8 -> Mixed, incl. Chimaerin, and ARAP, RhoGAP domain
IQCK, TMEM200A, GABRE, CCDC150, HSD17B13, MBOAT7, SLC49A4, TNS1, HEATR5A, DCDC2C, MARVELD1, IQCJ, PDZD4 -> Mostly uncharacterized, incl. Laa1/Sip1/HEATR5, and Negative regulation of chloride transport
HSD17B13, MBOAT7, TNS1, HEATR5A, IQCJ -> Mixed, incl. Laa1/Sip1/HEATR5, and Tensin-like, SH2 domain
TMEM200A, GABRE, DCDC2C, MARVELD1, PDZD4 -> Mixed, incl. Negative regulation of chloride transport, and Uncharacterised conserved protein (DUF2371)
H2BC11, H2BC1, LOC100053105, H2BC3, H2BC12, LOC100052624, LOC100054193, LOC100068321, H2AZ2, HDAC8, HDAC5, LOC100052511, HDAC4, HDAC9, LOC100053695, HDAC10, LOC100073295, HDAC11, H2AC6, LOC106782250, LOC102149092, H2AC20 -> Nucleosome core, and Histone deacetylase family
KCNH5, RNF182, TGFB1I1, LOC100051036, XIRP1, FIBIN, CDC42EP2, SPOCK1, RELT, NISCH, SUSD5, SLC39A6, LAMP5, SEPTIN1, NRIP3, GIPC2, ATMIN, LOC111767488, ADAMTSL2, PCP4, CDHR4, ADAMTS10, SEPTIN14, SEPTIN2, CCNI, GSDME, LHFPL2, SEPTIN6, MON1A, FIBCD1, OCIAD2, POU3F1, RGS14, TMEM250, ARHGAP12, MPPED2, SEPTIN9, SLC6A1, WFS1, OLFM2, MPPED1, SEPTIN8, USP31, SEPTIN11, SEPTIN3, PPWD1, TBC1D30, GLT8D2, CD52, SEPTIN7, SEPTIN10, CRIM1, FOXI2, RAB44, SEPTIN5, C1QL2, DNAH2, C11H17orf47, SYTL2 -> Mixed, incl. Septin ring, and Cell wall organization
KCNH5, RNF182, TGFB1I1, LOC100051036, XIRP1, FIBIN, SPOCK1, SUSD5, SLC39A6, LAMP5, NRIP3, ATMIN, ADAMTSL2, PCP4, CDHR4, ADAMTS10, CCNI, LHFPL2, MON1A, FIBCD1, OCIAD2, POU3F1, RGS14, MPPED2, SLC6A1, WFS1, OLFM2, MPPED1, TBC1D30, GLT8D2, RAB44, C1QL2, DNAH2, SYTL2 -> Mostly uncharacterized, incl. Cell wall organization, and PLAC (protease and lacunin) domain
KCNH5, RNF182, TGFB1I1, LOC100051036, XIRP1, SLC39A6, LAMP5, NRIP3, CDHR4, CCNI, LHFPL2, MON1A, OCIAD2, MPPED2, TBC1D30, RAB44, DNAH2, SYTL2 -> Mostly uncharacterized, incl. Xin repeat, and Paxillin family
KCNH5, RNF182, TGFB1I1, LOC100051036, SLC39A6, LAMP5, NRIP3, CCNI, LHFPL2, OCIAD2, MPPED2, TBC1D30 -> Mostly uncharacterized, incl. Paxillin family, and Aspartyl protease
RNF182, SLC39A6, NRIP3, LHFPL2, TBC1D30 -> Mixed, incl. Aspartyl protease, and Domain of unknown function (DUF4682)
H2BC1, LOC100053105, H2BC3, H2BC12, LOC100054193, LOC100068321, H2AZ2, HDAC8, HDAC5, HDAC4, HDAC9, HDAC10, LOC100073295, HDAC11, H2AC6, LOC102149092, H2AC20 -> Histone deacetylase family, and Histone H2B
H2BC1, LOC100054193, LOC100068321, H2AZ2, HDAC8, HDAC9, HDAC10, LOC100073295, HDAC11, LOC102149092, H2AC20 -> Histone deacetylase family, and Histone H2B
XIRP1, CDHR4, MON1A, RAB44, DNAH2, SYTL2 -> Mixed, incl. Xin repeat, and Inner dynein arm
FIBIN, SPOCK1, SUSD5, ATMIN, ADAMTSL2, PCP4, ADAMTS10, FIBCD1, POU3F1, RGS14, SLC6A1, WFS1, OLFM2, MPPED1, GLT8D2, C1QL2 -> Mixed, incl. Cell wall organization, and PLAC (protease and lacunin) domain
ATMIN, PCP4, FIBCD1, POU3F1, RGS14, WFS1 -> Mixed, incl. Negative regulation of type B pancreatic cell apoptotic process, and POU-domain transcription factor, class 3
H2AZ2, HDAC8, HDAC9, LOC100073295, LOC102149092 -> Histone deacetylase family, and Histone H2A
ADAMTSL2, ADAMTS10, SLC6A1, OLFM2, MPPED1 -> Mixed, incl. Gamma-aminobutyric acid import, and Noelin domain
CDC42EP2, RELT, NISCH, SEPTIN1, GIPC2, LOC111767488, SEPTIN14, SEPTIN2, GSDME, SEPTIN6, TMEM250, ARHGAP12, SEPTIN9, SEPTIN8, USP31, SEPTIN11, SEPTIN3, PPWD1, CD52, SEPTIN7, SEPTIN10, CRIM1, FOXI2, SEPTIN5, C11H17orf47 -> Mixed, incl. Septin ring, and Necrosis
SEPTIN1, SEPTIN14, SEPTIN2, SEPTIN6, TMEM250, SEPTIN9, SEPTIN8, SEPTIN11, SEPTIN3, CD52, SEPTIN7, SEPTIN10, FOXI2, SEPTIN5, C11H17orf47 -> Septin ring
SEPTIN14, SEPTIN2, SEPTIN6, SEPTIN9, SEPTIN8, SEPTIN11, SEPTIN3, SEPTIN7, SEPTIN5, C11H17orf47 -> Septin
SEPTIN2, SEPTIN6, SEPTIN9, SEPTIN11, SEPTIN7 -> Septin
CDC42EP2, RELT, NISCH, GIPC2, LOC111767488, GSDME, ARHGAP12, USP31, PPWD1, CRIM1 -> Mixed, incl. Necrosis, and Cell shape
CDC42EP2, GIPC2, GSDME, USP31, CRIM1 -> Mixed, incl. Necrosis, and Cell shape
RELT, NISCH, LOC111767488, ARHGAP12, PPWD1 -> Mixed, incl. TNF receptor family, RELT, and Cyclophilin-type peptidyl-prolyl cis-trans isomerase, cyclophilin A-like
TMEM145, NUAK1, BRSK1, TSKU, TBRG1, C15H2orf42, PANX1, ARHGEF17, P2RX6, ARL5C, ARHGAP29, P2RX1, P2RX7, P2RY2, FCHSD2, LOC100055507, KDELR1, NUAK2, CDKN2AIP, ERRFI1, P2RX3, MIA2, ARHGAP8, F7AWH5_HORSE, BRSK2, PANX2, SLC18B1, P2RX4, CADPS2, F6SQJ6_HORSE, LOC100060521, P2RX2, GDPD5, ENSECAP00000026771, ENSECAP00000030664, P2RY6, GRIN2C, ARHGAP28 -> Mixed, incl. ATP P2X receptor, and Innexin
TMEM145, NUAK1, TSKU, TBRG1, C15H2orf42, ARHGEF17, ARL5C, ARHGAP29, P2RY2, FCHSD2, LOC100055507, KDELR1, NUAK2, CDKN2AIP, ERRFI1, MIA2, CADPS2, GDPD5, P2RY6, ARHGAP28 -> Mixed, incl. G protein-coupled UTP receptor activity, and Vesicle cargo loading
TSKU, TBRG1, C15H2orf42, ARHGEF17, ARL5C, P2RY2, FCHSD2, LOC100055507, NUAK2, ERRFI1, MIA2, GDPD5, P2RY6 -> Mixed, incl. G protein-coupled UTP receptor activity, and Mig-6 domain
TSKU, TBRG1, ARL5C, P2RY2, GDPD5, P2RY6 -> Mixed, incl. G protein-coupled UTP receptor activity, and Protein localization to nucleoplasm
C15H2orf42, FCHSD2, LOC100055507, ERRFI1, MIA2 -> Mixed, incl. Mig-6 domain, and FCHSD, SH3 domain 1
